IGFBP7
Organism: Canis lupus familiaris

Receptors in cell-cell communication lists:
CD93: listed by ConnectomeDB2025; inferred from the human pair; PMID 37333140
IGF1R: listed by ConnectomeDB2025; inferred from the human pair; PMID 23250396
LRP1: listed by ConnectomeDB2025; inferred from the human pair; PMID 36028175